ADP-L-glycero-beta-D-manno-heptose biosynthesis in Bordetella ansorpii

Class: Nucleotide-sugar biosynthesis. Proteins placed by automatic annotation (unreviewed entries).

Sub-pathway: ADP-L-glycero-beta-D-manno-heptose from D-glycero-beta-D-manno-heptose 7-phosphate
Step 4 of 4: ADP-glyceromanno-heptose 6-epimerase (EC 5.1.3.20). Genes: rfaD (SAMEA3906486_01875, A0A157SCS3)
  ADP-D-glycero-beta-D-manno-heptose = ADP-L-glycero-beta-D-manno-heptose [RHEA:17577]
